MapMan bin: RNA processing > pre-mRNA splicing > spliceosome-associated non-snRNP factor activities
Species: Punica granatum
Database: MapMan bin assignment (PLAZA 5.0)
Identifier: 16.2.6
Parent bin: RNA processing > pre-mRNA splicing
Child terms with annotated genes: RNA processing > pre-mRNA splicing > spliceosome-associated non-snRNP factor activities > splicing factor (SR30/34) (3); RNA processing > pre-mRNA splicing > spliceosome-associated non-snRNP factor activities > SMU splicing factor complex (2); RNA processing > pre-mRNA splicing > spliceosome-associated non-snRNP factor activities > splicing factor (SCL28/30/33) (3); RNA processing > pre-mRNA splicing > spliceosome-associated non-snRNP factor activities > splicing factor (RS31/40/41) (3); RNA processing > pre-mRNA splicing > spliceosome-associated non-snRNP factor activities > splicing factor (RSZ21/22) (2); RNA processing > pre-mRNA splicing > spliceosome-associated non-snRNP factor activities > splicing factor (RSZ32/33) (1); RNA processing > pre-mRNA splicing > spliceosome-associated non-snRNP factor activities > splicing factor (NSR) (4); RNA processing > pre-mRNA splicing > spliceosome-associated non-snRNP factor activities > splicing factor (PTB) (1); RNA processing > pre-mRNA splicing > spliceosome-associated non-snRNP factor activities > splicing factor (SLU7) (1)

RNA processing > pre-mRNA splicing > spliceosome-associated non-snRNP factor activities > splicing factor (SR30/34) (3):
- PGR044G2059
- PGR042G1124
- PGR083G2148

RNA processing > pre-mRNA splicing > spliceosome-associated non-snRNP factor activities > SMU splicing factor complex (2):
PGR031G3502, PGR142G2122

RNA processing > pre-mRNA splicing > spliceosome-associated non-snRNP factor activities > splicing factor (SCL28/30/33) (3):
- PGR004G0332
- PGR044G0210
- PGR119G0664

RNA processing > pre-mRNA splicing > spliceosome-associated non-snRNP factor activities > splicing factor (RS31/40/41) (3):
PGR142G1406, PGR031G2236, PGR031G0776

RNA processing > pre-mRNA splicing > spliceosome-associated non-snRNP factor activities > splicing factor (RSZ21/22) (2):
PGR044G1683, PGR044G0290

RNA processing > pre-mRNA splicing > spliceosome-associated non-snRNP factor activities > splicing factor (RSZ32/33) (1):
- PGR044G0052

RNA processing > pre-mRNA splicing > spliceosome-associated non-snRNP factor activities > splicing factor (NSR) (4):
PGR031G3406 PGR042G0009 PGR044G0141 PGR122G0008

RNA processing > pre-mRNA splicing > spliceosome-associated non-snRNP factor activities > splicing factor (PTB) (1):
- PGR142G0753

RNA processing > pre-mRNA splicing > spliceosome-associated non-snRNP factor activities > splicing factor (SLU7) (1):
- PGR102G2193
